Fatty acid beta-oxidation in Oceanodroma tethys

Class: Lipid metabolism. Proteins placed by automatic annotation (unreviewed entries).

Member: carnitine O-palmitoyltransferase (EC 2.3.1.21). Genes: Cpt1a (HYDTET_R02716, A0A7K9MAW7)
  (R)-carnitine + hexadecanoyl-CoA = O-hexadecanoyl-(R)-carnitine + CoA [RHEA:12661]
Member: carnitine O-palmitoyltransferase (EC 2.3.1.21); carnitine O-octanoyltransferase (EC 2.3.1.137). Genes: Cpt2 (HYDTET_R01414, A0A7K9M7D1)
  (R)-carnitine + hexadecanoyl-CoA = O-hexadecanoyl-(R)-carnitine + CoA [RHEA:12661]
  octanoyl-CoA + (R)-carnitine = O-octanoyl-(R)-carnitine + CoA [RHEA:17177]
  4,8-dimethylnonanoyl-CoA + (R)-carnitine = O-4,8-dimethylnonanoyl-(R)-carnitine + CoA [RHEA:44860]
  decanoyl-CoA + (R)-carnitine = O-decanoyl-(R)-carnitine + CoA [RHEA:44828]
  (R)-carnitine + octadecanoyl-CoA = O-octadecanoyl-(R)-carnitine + CoA [RHEA:44840]
  tetradecanoyl-CoA + (R)-carnitine = O-tetradecanoyl-(R)-carnitine + CoA [RHEA:44832]
  dodecanoyl-CoA + (R)-carnitine = O-dodecanoyl-R-carnitine + CoA [RHEA:40279]
  eicosanoyl-CoA + (R)-carnitine = O-eicosanoyl-(R)-carnitine + CoA [RHEA:44844]
  (5Z)-tetradecenoyl-CoA + (R)-carnitine = O-(5Z)-tetradecenoyl-(R)-carnitine + CoA [RHEA:44852]
  (9Z)-tetradecenoyl-CoA + (R)-carnitine = O-(9Z)-tetradecenoyl-(R)-carnitine + CoA [RHEA:44848]
  (R)-carnitine + (9Z)-octadecenoyl-CoA = O-(9Z)-octadecenoyl-(R)-carnitine + CoA [RHEA:44856]
Member: enoyl-CoA hydratase (EC 4.2.1.17); long-chain-3-hydroxyacyl-CoA dehydrogenase (EC 1.1.1.211). Genes: Hadha (HYDTET_R04149, A0A7K9LV92)
  a (3S)-3-hydroxyacyl-CoA = a (2E)-enoyl-CoA + H2O [RHEA:16105]
  a 4-saturated-(3S)-3-hydroxyacyl-CoA = a (3E)-enoyl-CoA + H2O [RHEA:20724]
  (3S)-hydroxyhexadecanoyl-CoA + NAD(+) = 3-oxohexadecanoyl-CoA + NADH + H(+) [RHEA:31159]
  (3S)-hydroxydecanoyl-CoA + NAD(+) = 3-oxodecanoyl-CoA + NADH + H(+) [RHEA:31187]
  (3S)-hydroxyhexadecanoyl-CoA = (2E)-hexadecenoyl-CoA + H2O [RHEA:31163]
  (3S)-hydroxyoctanoyl-CoA + NAD(+) = 3-oxooctanoyl-CoA + NADH + H(+) [RHEA:31195]
  (3S)-3-hydroxydodecanoyl-CoA = (2E)-dodecenoyl-CoA + H2O [RHEA:31075]
  (3S)-hydroxytetradecanoyl-CoA + NAD(+) = 3-oxotetradecanoyl-CoA + NADH + H(+) [RHEA:31167]
  (3S)-hydroxyoctanoyl-CoA = (2E)-octenoyl-CoA + H2O [RHEA:31199]
  (3S)-3-hydroxydodecanoyl-CoA + NAD(+) = 3-oxododecanoyl-CoA + NADH + H(+) [RHEA:31179]
  1'-[1,2-di-(9Z,12Z-octadecadienoyl)-sn-glycero-3-phospho]-3'-[1-(9Z,12Z-octadecadienoyl)-sn-glycero-3-phospho]-glycerol + (9Z)-octadecenoyl-CoA = 1'-[1,2-di-(9Z,12Z-octadecadienoyl)-sn-glycero-3-phospho]-3'-[1-(9Z,12Z-octadecadienoyl)-2-(9Z-octadecenoyl)-sn-glycero-3-phospho]-glycerol + CoA [RHEA:43676]
  1'-[1,2-di-(9Z,12Z-octadecadienoyl)-sn-glycero-3-phospho]-3'-[1-(9Z,12Z-octadecadienoyl)-sn-glycero-3-phospho]-glycerol + hexadecanoyl-CoA = 1'-[1,2-di-(9Z,12Z-octadecadienoyl)-sn-glycero-3-phospho]-3'-[1-(9Z,12Z-octadecadienoyl)-2-hexadecanoyl-sn-glycero-3-phospho]-glycerol + CoA [RHEA:43680]
  1'-[1,2-di-(9Z,12Z-octadecadienoyl)-sn-glycero-3-phospho]-3'-[1-(9Z,12Z-octadecadienoyl)-sn-glycero-3-phospho]-glycerol + (9Z,12Z)-octadecadienoyl-CoA = 1',3'-bis-[1,2-di-(9Z,12Z-octadecadienoyl)-sn-glycero-3-phospho]-glycerol + CoA [RHEA:43672]
  a long-chain (3S)-3-hydroxy fatty acyl-CoA + NAD(+) = a long-chain 3-oxo-fatty acyl-CoA + NADH + H(+) [RHEA:52656]
Member: carnitine O-octanoyltransferase (EC 2.3.1.137). Genes: Crot (HYDTET_R01416, A0A7K9LZC9)
  octanoyl-CoA + (R)-carnitine = O-octanoyl-(R)-carnitine + CoA [RHEA:17177]
  4,8-dimethylnonanoyl-CoA + (R)-carnitine = O-4,8-dimethylnonanoyl-(R)-carnitine + CoA [RHEA:44860]
